EMBL GEMs Defluviimonas indica DSM 24802: Pentose and glucuronate interconversions
Organism: Defluviimonas indica DSM 24802
3 reactions and 2 genes.
The model file names no subsystems; reactions are grouped by the subsystem or pathway that their identifiers have in BiGG, VMH, KEGG or MetaCyc, so a group may be only a fragment of its pathway.

1. Ribitol transport in via proton symporter (Rbtt2)
   H+ [extracellular space] + Ribitol [extracellular space] -> H+ [cytosol] + Ribitol [cytosol]

2. Ribitol dehydrogenase (RBTDG), EC 1.1.1.56
   Nicotinamide adenine dinucleotide + Ribitol <-> H+ + Nicotinamide adenine dinucleotide - reduced + D-Ribulose  (cytosol)
   Genes: WP_035841532.1

3. RBK Dr (RBK_Dr), EC 2.7.1.16, 2.7.1.47
   ATP + D-Ribulose -> ADP + H+ + D-Ribulose 5-phosphate  (cytosol)
   Genes: WP_035845436.1

Genes: WP_035845436.1, WP_035841532.1